Arginine and proline metabolism - Pikeienuella piscinae
KEGG pathway hdh00330
Organism: Pikeienuella piscinae (Prokaryotes > Bacteria > Alphaproteobacteria > Pikeienuella)
The steps and any description are KEGG's general ones. This genome's genes are matched to them by orthology.
Class: Metabolism > Amino acid metabolism

Proline biosynthesis, glutamate => proline (module M00015, complete in this genome)
1) L-Glutamate => L-Glutamyl 5-phosphate. ATP + L-Glutamate <=> ADP + L-Glutamyl 5-phosphate (R00239, EC 2.7.2.11). Catalysed by glutamate 5-kinase: G5B40_04410.
2) L-Glutamyl 5-phosphate => L-Glutamate 5-semialdehyde. L-Glutamate 5-semialdehyde + Orthophosphate + NADP+ <=> L-Glutamyl 5-phosphate + NADPH + H+ (R03313, EC 1.2.1.41). Catalysed by glutamate-5-semialdehyde dehydrogenase: G5B40_04405.
3) L-Glutamate 5-semialdehyde <=> (S)-1-Pyrroline-5-carboxylate. L-Glutamate 5-semialdehyde <=> (S)-1-Pyrroline-5-carboxylate + H2O (R03314). Non-enzymatic.
4) (S)-1-Pyrroline-5-carboxylate <=> L-Proline. L-Proline + NADP+ <=> (S)-1-Pyrroline-5-carboxylate + NADPH + H+ (R01251, EC 1.5.1.2). Catalysed by pyrroline-5-carboxylate reductase: G5B40_00705, G5B40_00975.

Polyamine biosynthesis, arginine => ornithine => putrescine (module M00134, complete in this genome)
1) L-Arginine => L-Ornithine. L-Arginine + H2O <=> L-Ornithine + Urea (R00551, EC 3.5.3.1). Catalysed by arginase: rocF (G5B40_17825).
2) L-Ornithine => Putrescine. L-Ornithine <=> Putrescine + CO2 (R00670, EC 4.1.1.17). Catalysed by ornithine decarboxylase: G5B40_20550.

Proline degradation, proline => glutamate (module M00970, complete in this genome)
1) L-Proline => (S)-1-Pyrroline-5-carboxylate. L-Proline + Quinone <=> (S)-1-Pyrroline-5-carboxylate + Hydroquinone (R01253, EC 1.5.5.2). Catalysed by RHH-type transcriptional regulator, proline utilization regulon repressor / proline dehydrogenase / delta 1-pyrroline-5-carboxylate dehydrogenase: putA (G5B40_02575).
2) (S)-1-Pyrroline-5-carboxylate <=> L-Glutamate 5-semialdehyde. L-Glutamate 5-semialdehyde <=> (S)-1-Pyrroline-5-carboxylate + H2O (R03314). Non-enzymatic.
3) L-Glutamate 5-semialdehyde => L-Glutamate. L-Glutamate 5-semialdehyde + NADP+ + H2O <=> L-Glutamate + NADPH + H+ (R13148, EC 1.2.1.88). Catalysed by RHH-type transcriptional regulator, proline utilization regulon repressor / proline dehydrogenase / delta 1-pyrroline-5-carboxylate dehydrogenase: putA.

Polyamine biosynthesis, arginine => agmatine => putrescine => spermidine (module M00133, partly present)
1) L-Arginine => Agmatine. Reaction R00566. No gene is listed for this step.
2) Agmatine => Putrescine. Agmatine + H2O <=> Putrescine + Urea (R01157, EC 3.5.3.11). Catalysed by agmatinase: speB (G5B40_12800).
3) New starting compound: S-Adenosyl-L-methionine => S-Adenosylmethioninamine. S-Adenosyl-L-methionine + H+ <=> S-Adenosylmethioninamine + CO2 (R00178, EC 4.1.1.50). Catalysed by S-adenosylmethionine decarboxylase: speD (G5B40_02625).
4) S-Adenosylmethioninamine + Putrescine => Spermidine. S-Adenosylmethioninamine + Putrescine <=> 5'-Methylthioadenosine + Spermidine (R01920, EC 2.5.1.16). Catalysed by spermidine synthase: speE (G5B40_02620).

Further reactions
* N4-Acetylaminobutanal => 4-Acetamidobutanoate. N4-Acetylaminobutanal + NAD+ + H2O <=> 4-Acetamidobutanoate + NADH + H+ (R05050, EC 1.2.1.3). Catalysed by aldehyde dehydrogenase (NAD+): G5B40_06735.
* gamma-L-Glutamylputrescine => gamma-Glutamyl-gamma-aminobutyraldehyde. gamma-L-Glutamylputrescine + H2O + Oxygen <=> gamma-Glutamyl-gamma-aminobutyraldehyde + Ammonia + Hydrogen peroxide (R07415, EC 1.4.3.-). Catalysed by gamma-glutamylputrescine oxidase: G5B40_04275.
* (S)-1-Pyrroline-5-carboxylate <=> L-Proline. L-Proline + NAD+ <=> (S)-1-Pyrroline-5-carboxylate + NADH + H+ (R01248, EC 1.5.1.2). Catalysed by pyrroline-5-carboxylate reductase: G5B40_00705, G5B40_00975.
* 4-Guanidinobutanamide => 4-Guanidinobutanoate. 4-Guanidinobutanamide + H2O <=> 4-Guanidinobutanoate + Ammonia (R03180, EC 3.5.1.4). Catalysed by amidase: G5B40_00795, G5B40_03855, G5B40_06430, G5B40_07335, G5B40_09100, G5B40_13230, G5B40_15000.
* 4-Guanidinobutanoate <=> 4-Aminobutanoate. 4-Guanidinobutanoate + H2O <=> 4-Aminobutanoate + Urea (R01990, EC 3.5.3.7). Catalysed by guanidinobutyrase: speB (G5B40_17200).
* L-Arginine => 5-Guanidino-2-oxopentanoate. L-Arginine + Pyruvate <=> 5-Guanidino-2-oxopentanoate + L-Alanine (R08197, EC 2.6.1.84). Catalysed by arginine:pyruvate transaminase: G5B40_01995.
* 4-Aminobutyraldehyde => 4-Aminobutanoate. 4-Aminobutyraldehyde + NADP+ + H2O <=> 4-Aminobutanoate + NADPH + H+ (R01986, EC 1.2.1.3). Catalysed by aldehyde dehydrogenase (NAD+): G5B40_06735.
* 4-Aminobutyraldehyde => 4-Aminobutanoate. 4-Aminobutyraldehyde + NAD+ + H2O <=> 4-Aminobutanoate + NADH + H+ (R02549, EC 1.2.1.3). Catalysed by aldehyde dehydrogenase (NAD+): G5B40_06735.
* Creatinine => N-Methylhydantoin. Creatinine + H2O <=> N-Methylhydantoin + Ammonia (R02922, EC 3.5.4.21). Catalysed by cytosine/creatinine deaminase: G5B40_01020.
* N-Methylhydantoin <=> N-Carbamoylsarcosine. ATP + N-Methylhydantoin + 2 H2O <=> ADP + Orthophosphate + N-Carbamoylsarcosine (R03187, EC 3.5.2.14). Catalysed by N-methylhydantoinase A: G5B40_12185, G5B40_19465; N-methylhydantoinase B: G5B40_02350, G5B40_12190, G5B40_19470.
* L-Glutamate 5-semialdehyde => L-Glutamate. L-Glutamate 5-semialdehyde + NAD+ + H2O <=> L-Glutamate + NADH + H+ (R00245, EC 1.2.1.88). Catalysed by RHH-type transcriptional regulator, proline utilization regulon repressor / proline dehydrogenase / delta 1-pyrroline-5-carboxylate dehydrogenase: putA.
* (S)-1-Pyrroline-5-carboxylate => L-Glutamate. (S)-1-Pyrroline-5-carboxylate + NAD+ + 2 H2O <=> L-Glutamate + NADH + H+ (R00707, EC 1.2.1.88). Catalysed by RHH-type transcriptional regulator, proline utilization regulon repressor / proline dehydrogenase / delta 1-pyrroline-5-carboxylate dehydrogenase: putA.
* L-1-Pyrroline-3-hydroxy-5-carboxylate => Hydroxyproline. Hydroxyproline + NAD+ <=> L-1-Pyrroline-3-hydroxy-5-carboxylate + NADH + H+ (R03291, EC 1.5.1.2). Catalysed by pyrroline-5-carboxylate reductase: G5B40_00705, G5B40_00975.
* L-1-Pyrroline-3-hydroxy-5-carboxylate => Hydroxyproline. Hydroxyproline + NADP+ <=> L-1-Pyrroline-3-hydroxy-5-carboxylate + NADPH + H+ (R03293, EC 1.5.1.2). Catalysed by pyrroline-5-carboxylate reductase: G5B40_00705, G5B40_00975.
* L-4-Hydroxyglutamate semialdehyde => L-erythro-4-Hydroxyglutamate. L-erythro-4-Hydroxyglutamate + NADH + H+ <=> L-4-Hydroxyglutamate semialdehyde + NAD+ + H2O (R05051, EC 1.2.1.88). Catalysed by RHH-type transcriptional regulator, proline utilization regulon repressor / proline dehydrogenase / delta 1-pyrroline-5-carboxylate dehydrogenase: putA.
* L-erythro-4-Hydroxyglutamate => (4R)-4-Hydroxy-2-oxoglutarate. L-erythro-4-Hydroxyglutamate + 2-Oxoglutarate <=> (4R)-4-Hydroxy-2-oxoglutarate + L-Glutamate (R05052, EC 2.6.1.1). Catalysed by aspartate aminotransferase: G5B40_04000, G5B40_06245, G5B40_07730, G5B40_19475; aspartate aminotransferase: G5B40_13140.
* L-erythro-4-Hydroxyglutamate => (4R)-4-Hydroxy-2-oxoglutarate. D-Aspartate + (4R)-4-Hydroxy-2-oxoglutarate <=> Oxaloacetate + L-erythro-4-Hydroxyglutamate (R05053, EC 2.6.1.21). Catalysed by D-alanine transaminase: G5B40_13985.
* L-1-Pyrroline-3-hydroxy-5-carboxylate => L-erythro-4-Hydroxyglutamate. L-1-Pyrroline-3-hydroxy-5-carboxylate + NAD+ + 2 H2O <=> L-erythro-4-Hydroxyglutamate + NADH + H+ (R04444, EC 1.2.1.88). Catalysed by RHH-type transcriptional regulator, proline utilization regulon repressor / proline dehydrogenase / delta 1-pyrroline-5-carboxylate dehydrogenase: putA.
* L-1-Pyrroline-3-hydroxy-5-carboxylate => L-erythro-4-Hydroxyglutamate. L-1-Pyrroline-3-hydroxy-5-carboxylate + NADP+ + 2 H2O <=> L-erythro-4-Hydroxyglutamate + NADPH + H+ (R04445, EC 1.2.1.88). Catalysed by RHH-type transcriptional regulator, proline utilization regulon repressor / proline dehydrogenase / delta 1-pyrroline-5-carboxylate dehydrogenase: putA.
* L-Ornithine <=> L-Proline. L-Ornithine <=> L-Proline + Ammonia (R00671, EC 4.3.1.12). Catalysed by ornithine cyclodeaminase: G5B40_17820.
* Peptide => L-Proline. Peptide + H2O <=> L-Proline + Peptide (R00135, EC 3.4.11.5). Catalysed by proline iminopeptidase: pip (G5B40_18870).

Modules complete in this genome
* Polyamine biosynthesis, arginine => ornithine => putrescine (M00134)
* Proline biosynthesis, glutamate => proline (M00015)
* Proline degradation, proline => glutamate (M00970)
